Organism: Ostreococcus lucimarinus

Inferred computationally, by protein orthology, from the curated rice pathway; names of forms and residue numbers follow that pathway's proteins.

Steps:

Step 1. Threonine to glycine formation
Equation: L-Thr => Gly + CH3CHO
Compartment: cytosol
Catalyst: OSTLU_33121, L-allo-threonine aldolase activity (EC 4.1.2.49)
Where:
  L-Thr = L-threonine zwitterion
  Gly = glycine zwitterion
  CH3CHO = acetaldehyde

Genes (1): OSTLU_33121

These steps make up the pathway: Threonine degradation
Plant Reactome R-OLU-1119271; GO: L-threonine catabolic process (GO:0006567)

Parent pathway: Amino acid catabolism